Lysine metabolism in Aquifex aeolicus VF5
Subsystem of EMBL GEMs Aquifex aeolicus VF5, a genome-scale metabolic model of Aquifex aeolicus VF5. It holds 6 reactions and 3 genes.
The model file names no subsystems; reactions are grouped by the subsystem or pathway that their identifiers have in BiGG, VMH, KEGG or MetaCyc, so a group may be only a fragment of its pathway.

1. Lysine oxygenase, EC 1.13.12.2
   L-Lysine + O2 → CO2 + H+ + H2O + 5-Aminopentanamide  (cytosol)

2. APENTAMAH, EC 3.5.1.30
   H2O + 5-Aminopentanamide → 5-Aminopentanoate + Ammonia  (cytosol)

3. 5-aminopentanoate:2-oxoglutarate aminotransferase, EC 2.6.1.48
   2-Oxoglutarate + 5-Aminopentanoate ⇌ L-Glutamate + 5-Oxopentanoate  (cytosol)

4. Glutarate-semialdehyde:NAD+ oxidoreductase, EC 1.2.1.20
   H2O + Nicotinamide adenine dinucleotide + 5-Oxopentanoate → 2 H+ + Nicotinamide adenine dinucleotide - reduced + Glutarate  (cytosol)
   Genes: NP_213133.1 or NP_213891.1

5. Glutaryl-CoA synthetase, EC 6.2.1.6
   ATP + Coenzyme A + Glutarate → ADP + Phosphate + Glutaryl-CoA  (cytosol)
   Genes: NP_214112.1

6. Glutaryl-CoA dehydrogenase (citosol), EC 1.3.99.7
   Flavin adenine dinucleotide oxidized + H+ + Glutaryl-CoA → Crotonoyl-CoA + CO2 + Flavin adenine dinucleotide reduced  (cytosol)